# Lipid metabolism > lipid degradation > phospholipase activities > phospholipase D activities > phospholipase D (PLD-zeta)

Organism: Helianthus annuus
Source: MapMan bin assignment (PLAZA 5.0)

Genes assigned to this bin (4):
HanXRQChr10g0293451, HanXRQChr13g0413971, HanXRQChr03g0083791, HanXRQChr07g0199221

Identifier: 5.7.2.4.5
Parent bin: Lipid metabolism > lipid degradation > phospholipase activities > phospholipase D activities
